Sec pathway in Isosphaera pallida ATCC 43644

Genome GCF_000186345.1 (Planctomycetota); 6 of 9 orthologous groups present.

- SecA, Preprotein translocase subunit SecA (COG0653): ISOP_RS14820 (WP_013565633.1, 1237 aa), ISOP_RS16700 (WP_013565983.1, 702 aa)
- SecE, Preprotein translocase subunit SecE (COG0690): ISOP_RS00590 (WP_013562997.1, 167 aa)
- SecY, Preprotein translocase subunit SecY (COG0201): ISOP_RS11290 (WP_013564967.1, 464 aa)
- Srp, Signal recognition particle GTPase Srp/Ffh (COG0541): ISOP_RS03555 (WP_013563550.1, 495 aa)
- FtsY, Signal recognition particle GTPase FtsY (COG0552): ISOP_RS13865 (WP_013565448.1, 309 aa)
- YidC, Membrane protein insertase Oxa1/YidC/SpoIIIJ (COG0706): ISOP_RS13960 (WP_013565468.1, 748 aa)
Not found in this genome: SecB (COG1952), SecG (COG1314), Oxa1 (COG1422)
